Organism: Dioscorea dumetorum
Source: MapMan bin assignment (PLAZA 5.0)

Genes assigned to this bin (8):
DDU144G0017, DDU407G0370, DDU292G0016, DDU146G0004, DDU469G0247, DDU689G0495, DDU556G0567, DDU770G0008

MapMan bin: Chromatin organisation > chromatin structure > DNA bending > architectural protein (HMG-B)
Identifier: 12.1.3.1
Parent bin: Chromatin organisation > chromatin structure > DNA bending
